One subsystem of EMBL GEMs Nocardia niigatensis NBRC 100131, a genome-scale metabolic model of Nocardia niigatensis NBRC 100131: 17 reactions and 37 genes.
The model file names no subsystems; reactions are grouped by the subsystem or pathway that their identifiers have in BiGG, VMH, KEGG or MetaCyc, so a group may be only a fragment of its pathway.

reaction | equation | compartment | EC | gene rule | PMID
Calcium transport via ABC system | ATP [cytosol] + H2O [cytosol] + Calcium [extracellular space] → ADP [cytosol] + Calcium [cytosol] + H+ [cytosol] + Phosphate [cytosol] | several | 3.6.3.8 | WP_051152771.1 | -
Cytochrome oxidase bd (ubiquinol-8: 2 protons) | 2 H+ [cytosol] + 0.5 O2 [cytosol] + Ubiquinol-8 [cytosol] → H2O [cytosol] + Ubiquinone-8 [cytosol] + 2 H+ [extracellular space] | several | - | WP_040854862.1 and WP_040854864.1 and WP_040854867.1 and WP_051151592.1 | -
Formate dehydrogenase (quinone-8: 2 protons) | Formate [cytosol] + 3 H+ [cytosol] + Ubiquinone-8 [cytosol] → CO2 [cytosol] + Ubiquinol-8 [cytosol] + 2 H+ [extracellular space] | several | 1.2.2.1 | WP_040862260.1 | -
L-Lactate dehydrogenase (ubiquinone) | L-Lactate + Ubiquinone-8 → Pyruvate + Ubiquinol-8 | cytosol | 1.1.2.3 | WP_040853714.1 or WP_040858403.1 | -
NADH dehydrogenase (ubiquinone-8 ) | H+ + Nicotinamide adenine dinucleotide - reduced + Ubiquinone-8 → Nicotinamide adenine dinucleotide + Ubiquinol-8 | cytosol | - | WP_040857337.1 or WP_040862218.1 | -
NADH dehydrogenase (demethylmenaquinone-8 & 0 protons) | 2-Demethylmenaquinone 8 + H+ + Nicotinamide adenine dinucleotide - reduced → 2-Demethylmenaquinol 8 + Nicotinamide adenine dinucleotide | cytosol | - | WP_040857337.1 or WP_040862218.1 | -
NADPH Quinone Reductase (Ubiquinone-8) | H+ + Nicotinamide adenine dinucleotide phosphate - reduced + Ubiquinone-8 → Nicotinamide adenine dinucleotide phosphate + Ubiquinol-8 | cytosol | - | WP_040863013.1 or WP_051153008.1 | -
NAD transhydrogenase | Nicotinamide adenine dinucleotide + Nicotinamide adenine dinucleotide phosphate - reduced → Nicotinamide adenine dinucleotide - reduced + Nicotinamide adenine dinucleotide phosphate | cytosol | 1.6.1.3 | WP_040858646.1 or (WP_040855934.1 and WP_040855936.1 and WP_040855939.1) | -
Nitrate reductase (Ubiquinol-8) | 2 H+ [cytosol] + Nitrate [cytosol] + Ubiquinol-8 [cytosol] → H2O [cytosol] + Nitrite [cytosol] + Ubiquinone-8 [cytosol] + 2 H+ [extracellular space] | several | - | WP_040860872.1 and WP_040861563.1 and WP_040861565.1 and WP_083869284.1 | -
Nitrite Reductase (NADH) | 5 H+ + 3 Nicotinamide adenine dinucleotide - reduced + Nitrite → 2 H2O + 3 Nicotinamide adenine dinucleotide + Ammonium | cytosol | 1.7.1.4 | (WP_040860148.1 and WP_040860203.1) or (WP_040860883.1 and WP_040860884.1 and WP_040861804.1) | -
QRr | H+ + Nicotinamide adenine dinucleotide phosphate - reduced + Ubiquinone → Nicotinamide adenine dinucleotide phosphate + Ubiquinol | cytosol | - | WP_040853712.1 | -
Thioredoxin reductase (NADPH) | H+ + Nicotinamide adenine dinucleotide phosphate - reduced + Oxidized thioredoxin → Nicotinamide adenine dinucleotide phosphate + Reduced thioredoxin | cytosol | 1.8.1.9 | WP_040856857.1 or WP_040862223.1 or WP_040862560.1 or WP_040863448.1 | -
CYO1a | 2 H+ [cytosol] + 2 Ferricytochrome c [cytosol] + Ubiquinol [cytosol] → 2 H+ [extracellular space] + 2 Ferrocytochrome c C42H53FeN8O6S2 [cytosol] + Ubiquinone [cytosol] | several | - | WP_040856555.1 and WP_040856556.1 and WP_040856558.1 | -
CYO1b | 0.5 O2 + 2 Ferrocytochrome c C42H53FeN8O6S2 → H2O + 2 Ferricytochrome c | cytosol | - | WP_083868641.1 and WP_083869058.1 and WP_083869523.1 and WP_085996725.1 | -
L-Lactate dehydrogenase (menaquinone) | L-Lactate + Menaquinone 8 → Menaquinol 8 + Pyruvate | cytosol | 1.1.2.3 | WP_040853714.1 or WP_040858403.1 | -
Nitrate reductase (Menaquinol-8) | 2 H+ [cytosol] + Menaquinol 8 [cytosol] + Nitrate [cytosol] → H2O [cytosol] + Menaquinone 8 [cytosol] + Nitrite [cytosol] + 2 H+ [extracellular space] | several | - | WP_040860872.1 and WP_040861563.1 and WP_040861565.1 and WP_083869284.1 | -
NADH dehydrogenase (menaquinone-8 & 0 protons) | H+ + Menaquinone 8 + Nicotinamide adenine dinucleotide - reduced → Menaquinol 8 + Nicotinamide adenine dinucleotide | cytosol | - | WP_040857337.1 or WP_040862218.1 | -

Genes: WP_051152771.1, WP_040856555.1, WP_040856556.1, WP_040856558.1, WP_083868641.1, WP_083869058.1, WP_083869523.1, WP_085996725.1, WP_040854862.1, WP_040854864.1, WP_040854867.1, WP_051151592.1, WP_040862260.1, WP_040853714.1, WP_040858403.1, WP_040857337.1, WP_040862218.1, WP_040863013.1, WP_051153008.1, WP_040858646.1, WP_040855934.1, WP_040855936.1, WP_040855939.1, WP_040860872.1, WP_040861563.1, WP_040861565.1, WP_083869284.1, WP_040860148.1, WP_040860203.1, WP_040860883.1, WP_040860884.1, WP_040861804.1, WP_040853712.1, WP_040856857.1, WP_040862223.1, WP_040862560.1, WP_040863448.1

Subsystem: Oxidative Phosphorylation